A KEGG organism pathway
Organism: Erwinia billingiae (Prokaryotes > Bacteria > Enterobacteria > Erwinia)
Derived from the reference map by orthology, which does not show that the pathway is active here.

## Reaction sequence 1 (genes listed for only part of it)
Step 1: Palmitoyl-CoA => trans-Hexadec-2-enoyl-CoA. Palmitoyl-CoA + FAD <=> trans-Hexadec-2-enoyl-CoA + FADH2 (R01279, EC 1.3.99.-). Catalysed by acyl-CoA dehydrogenase: fadE (EbC_08760).
Step 2: trans-Hexadec-2-enoyl-CoA <=> (S)-3-Hydroxyhexadecanoyl-CoA. (S)-3-Hydroxyhexadecanoyl-CoA <=> trans-Hexadec-2-enoyl-CoA + H2O (R04738, EC 4.2.1.17). Catalysed by 3-hydroxyacyl-CoA dehydrogenase / enoyl-CoA hydratase / 3-hydroxybutyryl-CoA epimerase: fadJ (EbC_31380); 3-hydroxyacyl-CoA dehydrogenase / enoyl-CoA hydratase / 3-hydroxybutyryl-CoA epimerase / enoyl-CoA isomerase: fadB (EbC_02440).
Step 3: (S)-3-Hydroxyhexadecanoyl-CoA <=> 3-Oxopalmitoyl-CoA. (S)-3-Hydroxyhexadecanoyl-CoA + NAD+ <=> 3-Oxopalmitoyl-CoA + NADH + H+ (R04737, EC 1.1.1.35). Catalysed by 3-hydroxyacyl-CoA dehydrogenase / enoyl-CoA hydratase / 3-hydroxybutyryl-CoA epimerase: fadJ; 3-hydroxyacyl-CoA dehydrogenase / enoyl-CoA hydratase / 3-hydroxybutyryl-CoA epimerase / enoyl-CoA isomerase: fadB.
Step 4: 3-Oxopalmitoyl-CoA <=> Tetradecanoyl-CoA + Acetyl-CoA. Tetradecanoyl-CoA + Acetyl-CoA <=> CoA + 3-Oxopalmitoyl-CoA (R03991, EC 2.3.1.16). Catalysed by acetyl-CoA acyltransferase: fadA (EbC_02430), fadI (EbC_31390).
Step 5: Tetradecanoyl-CoA => trans-Tetradec-2-enoyl-CoA. Tetradecanoyl-CoA + FAD <=> trans-Tetradec-2-enoyl-CoA + FADH2 (R03990, EC 1.3.99.-). Catalysed by acyl-CoA dehydrogenase: fadE.
Step 6: trans-Tetradec-2-enoyl-CoA <=> (S)-3-Hydroxytetradecanoyl-CoA. (S)-3-Hydroxytetradecanoyl-CoA <=> trans-Tetradec-2-enoyl-CoA + H2O (R04740, EC 4.2.1.17). Catalysed by 3-hydroxyacyl-CoA dehydrogenase / enoyl-CoA hydratase / 3-hydroxybutyryl-CoA epimerase: fadJ; 3-hydroxyacyl-CoA dehydrogenase / enoyl-CoA hydratase / 3-hydroxybutyryl-CoA epimerase / enoyl-CoA isomerase: fadB.
Step 7: (S)-3-Hydroxytetradecanoyl-CoA <=> 3-Oxotetradecanoyl-CoA. (S)-3-Hydroxytetradecanoyl-CoA + NAD+ <=> 3-Oxotetradecanoyl-CoA + NADH (R04739, EC 1.1.1.35). Catalysed by 3-hydroxyacyl-CoA dehydrogenase / enoyl-CoA hydratase / 3-hydroxybutyryl-CoA epimerase: fadJ; 3-hydroxyacyl-CoA dehydrogenase / enoyl-CoA hydratase / 3-hydroxybutyryl-CoA epimerase / enoyl-CoA isomerase: fadB.
Step 8: 3-Oxotetradecanoyl-CoA <=> Lauroyl-CoA + Acetyl-CoA. Lauroyl-CoA + Acetyl-CoA <=> CoA + 3-Oxotetradecanoyl-CoA (R03858, EC 2.3.1.16). Catalysed by acetyl-CoA acyltransferase: fadA, fadI.
Step 9: Lauroyl-CoA => 2-trans-Dodecenoyl-CoA. Lauroyl-CoA + FAD <=> 2-trans-Dodecenoyl-CoA + FADH2 (R03857, EC 1.3.99.-). Catalysed by acyl-CoA dehydrogenase: fadE.
Step 10: 2-trans-Dodecenoyl-CoA <=> (S)-3-Hydroxydodecanoyl-CoA. (S)-3-Hydroxydodecanoyl-CoA <=> 2-trans-Dodecenoyl-CoA + H2O (R04170, EC 4.2.1.17). Catalysed by 3-hydroxyacyl-CoA dehydrogenase / enoyl-CoA hydratase / 3-hydroxybutyryl-CoA epimerase: fadJ; 3-hydroxyacyl-CoA dehydrogenase / enoyl-CoA hydratase / 3-hydroxybutyryl-CoA epimerase / enoyl-CoA isomerase: fadB.
Step 11: (S)-3-Hydroxydodecanoyl-CoA <=> 3-Oxododecanoyl-CoA. (S)-3-Hydroxydodecanoyl-CoA + NAD+ <=> 3-Oxododecanoyl-CoA + NADH + H+ (R04741, EC 1.1.1.35). Catalysed by 3-hydroxyacyl-CoA dehydrogenase / enoyl-CoA hydratase / 3-hydroxybutyryl-CoA epimerase: fadJ; 3-hydroxyacyl-CoA dehydrogenase / enoyl-CoA hydratase / 3-hydroxybutyryl-CoA epimerase / enoyl-CoA isomerase: fadB.
Step 12: 3-Oxododecanoyl-CoA <=> Decanoyl-CoA + Acetyl-CoA. Decanoyl-CoA + Acetyl-CoA <=> CoA + 3-Oxododecanoyl-CoA (R04742, EC 2.3.1.16). Catalysed by acetyl-CoA acyltransferase: fadA, fadI.
Step 13: Decanoyl-CoA => trans-Dec-2-enoyl-CoA. Decanoyl-CoA + FAD <=> trans-Dec-2-enoyl-CoA + FADH2 (R04754, EC 1.3.99.-). Catalysed by acyl-CoA dehydrogenase: fadE.
Step 14: trans-Dec-2-enoyl-CoA <=> (S)-Hydroxydecanoyl-CoA. (S)-Hydroxydecanoyl-CoA <=> trans-Dec-2-enoyl-CoA + H2O (R04744, EC 4.2.1.17). Catalysed by 3-hydroxyacyl-CoA dehydrogenase / enoyl-CoA hydratase / 3-hydroxybutyryl-CoA epimerase: fadJ; 3-hydroxyacyl-CoA dehydrogenase / enoyl-CoA hydratase / 3-hydroxybutyryl-CoA epimerase / enoyl-CoA isomerase: fadB.
Step 15: (S)-Hydroxydecanoyl-CoA <=> 3-Oxodecanoyl-CoA. Reaction R04743. No gene is listed for this step.
Step 16: 3-Oxodecanoyl-CoA <=> Octanoyl-CoA + Acetyl-CoA. Octanoyl-CoA + Acetyl-CoA <=> CoA + 3-Oxodecanoyl-CoA (R03778, EC 2.3.1.16). Catalysed by acetyl-CoA acyltransferase: fadA, fadI.
Step 17: Octanoyl-CoA => trans-Oct-2-enoyl-CoA. Octanoyl-CoA + FAD <=> trans-Oct-2-enoyl-CoA + FADH2 (R03777, EC 1.3.99.-). Catalysed by acyl-CoA dehydrogenase: fadE.
Step 18: trans-Oct-2-enoyl-CoA <=> (S)-3-Hydroxyoctanoyl-CoA. (S)-3-Hydroxyoctanoyl-CoA <=> trans-Oct-2-enoyl-CoA + H2O (R04746, EC 4.2.1.17). Catalysed by 3-hydroxyacyl-CoA dehydrogenase / enoyl-CoA hydratase / 3-hydroxybutyryl-CoA epimerase: fadJ; 3-hydroxyacyl-CoA dehydrogenase / enoyl-CoA hydratase / 3-hydroxybutyryl-CoA epimerase / enoyl-CoA isomerase: fadB.
Step 19: (S)-3-Hydroxyoctanoyl-CoA <=> 3-Oxooctanoyl-CoA. (S)-3-Hydroxyoctanoyl-CoA + NAD+ <=> 3-Oxooctanoyl-CoA + NADH + H+ (R04745, EC 1.1.1.35). Catalysed by 3-hydroxyacyl-CoA dehydrogenase / enoyl-CoA hydratase / 3-hydroxybutyryl-CoA epimerase: fadJ; 3-hydroxyacyl-CoA dehydrogenase / enoyl-CoA hydratase / 3-hydroxybutyryl-CoA epimerase / enoyl-CoA isomerase: fadB.
Step 20: 3-Oxooctanoyl-CoA <=> Hexanoyl-CoA + Acetyl-CoA. Hexanoyl-CoA + Acetyl-CoA <=> CoA + 3-Oxooctanoyl-CoA (R04747, EC 2.3.1.16). Catalysed by acetyl-CoA acyltransferase: fadA, fadI.
Step 21: Hexanoyl-CoA => trans-Hex-2-enoyl-CoA. Hexanoyl-CoA + FAD <=> trans-Hex-2-enoyl-CoA + FADH2 (R04751, EC 1.3.99.-). Catalysed by acyl-CoA dehydrogenase: fadE.
Step 22: trans-Hex-2-enoyl-CoA <=> (S)-Hydroxyhexanoyl-CoA. (S)-Hydroxyhexanoyl-CoA <=> trans-Hex-2-enoyl-CoA + H2O (R04749, EC 4.2.1.17). Catalysed by 3-hydroxyacyl-CoA dehydrogenase / enoyl-CoA hydratase / 3-hydroxybutyryl-CoA epimerase: fadJ; 3-hydroxyacyl-CoA dehydrogenase / enoyl-CoA hydratase / 3-hydroxybutyryl-CoA epimerase / enoyl-CoA isomerase: fadB.
Step 23: (S)-Hydroxyhexanoyl-CoA <=> 3-Oxohexanoyl-CoA. (S)-Hydroxyhexanoyl-CoA + NAD+ <=> 3-Oxohexanoyl-CoA + NADH + H+ (R04748, EC 1.1.1.35). Catalysed by 3-hydroxyacyl-CoA dehydrogenase / enoyl-CoA hydratase / 3-hydroxybutyryl-CoA epimerase: fadJ; 3-hydroxyacyl-CoA dehydrogenase / enoyl-CoA hydratase / 3-hydroxybutyryl-CoA epimerase / enoyl-CoA isomerase: fadB.
Step 24: 3-Oxohexanoyl-CoA <=> Butanoyl-CoA + Acetyl-CoA. Acetyl-CoA + Butanoyl-CoA <=> CoA + 3-Oxohexanoyl-CoA (R01177, EC 2.3.1.16). Catalysed by acetyl-CoA acyltransferase: fadA, fadI.
Step 25: Butanoyl-CoA => Crotonoyl-CoA. Butanoyl-CoA + FAD <=> FADH2 + Crotonoyl-CoA (R01175, EC 1.3.99.-). Catalysed by acyl-CoA dehydrogenase: fadE.
Step 26: Crotonoyl-CoA <=> (S)-3-Hydroxybutanoyl-CoA. (S)-3-Hydroxybutanoyl-CoA <=> Crotonoyl-CoA + H2O (R03026, EC 4.2.1.17). Catalysed by 3-hydroxyacyl-CoA dehydrogenase / enoyl-CoA hydratase / 3-hydroxybutyryl-CoA epimerase: fadJ; 3-hydroxyacyl-CoA dehydrogenase / enoyl-CoA hydratase / 3-hydroxybutyryl-CoA epimerase / enoyl-CoA isomerase: fadB.
Step 27: (S)-3-Hydroxybutanoyl-CoA <=> Acetoacetyl-CoA. (S)-3-Hydroxybutanoyl-CoA + NAD+ <=> Acetoacetyl-CoA + NADH + H+ (R01975, EC 1.1.1.35). Catalysed by 3-hydroxyacyl-CoA dehydrogenase / enoyl-CoA hydratase / 3-hydroxybutyryl-CoA epimerase: fadJ; 3-hydroxyacyl-CoA dehydrogenase / enoyl-CoA hydratase / 3-hydroxybutyryl-CoA epimerase / enoyl-CoA isomerase: fadB.
Step 28: Acetoacetyl-CoA <=> Acetyl-CoA. 2 Acetyl-CoA <=> CoA + Acetoacetyl-CoA (R00238, EC 2.3.1.16). Catalysed by acetyl-CoA acyltransferase: fadA, fadI.

## Further reactions
Hexadecanoic acid <=> Palmitoyl-CoA. ATP + Hexadecanoic acid + CoA <=> AMP + Palmitoyl-CoA + Diphosphate (R01280, EC 6.2.1.3). Catalysed by long-chain-fatty-acid---CoA ligase: EbC_24450.
(S)-3-Hydroxybutanoyl-CoA <=> (R)-3-Hydroxybutanoyl-CoA (R03276, EC 5.1.2.3). Catalysed by 3-hydroxyacyl-CoA dehydrogenase / enoyl-CoA hydratase / 3-hydroxybutyryl-CoA epimerase: fadJ; 3-hydroxyacyl-CoA dehydrogenase / enoyl-CoA hydratase / 3-hydroxybutyryl-CoA epimerase / enoyl-CoA isomerase: fadB.
Acyl-carrier protein + Long-chain fatty acid <=> Long-chain acyl-[acyl-carrier protein]. ATP + Long-chain fatty acid + Acyl-carrier protein <=> AMP + Diphosphate + Long-chain acyl-[acyl-carrier protein] (R01406, EC 6.2.1.20). Catalysed by acyl-[acyl-carrier-protein]-phospholipid O-acyltransferase / long-chain-fatty-acid--[acyl-carrier-protein] ligase: aas (EbC_35920).
cis,cis-3,6-Dodecadienoyl-CoA <=> trans,cis-Lauro-2,6-dienoyl-CoA (R04756, EC 5.3.3.8). Catalysed by 3-hydroxyacyl-CoA dehydrogenase / enoyl-CoA hydratase / 3-hydroxybutyryl-CoA epimerase / enoyl-CoA isomerase: fadB.
Primary alcohol <=> Aldehyde. Primary alcohol + NAD+ <=> Aldehyde + NADH + H+ (R00623, EC 1.1.1.1). Catalysed by S-(hydroxymethyl)glutathione dehydrogenase / alcohol dehydrogenase: adhC (EbC_29900), EbC_23190; acetaldehyde dehydrogenase / alcohol dehydrogenase: EbC_24010.
Aldehyde <=> Fatty acid. Aldehyde + NAD+ + H2O <=> Fatty acid + NADH + H+ (R00631, EC 1.2.1.3). Catalysed by aldehyde dehydrogenase (NAD+): EbC_28360.

The pathway described above: Fatty acid degradation - Erwinia billingiae
KEGG pathway ebi00071
Class: Metabolism > Lipid metabolism

## Modules complete in this genome
beta-Oxidation, acyl-CoA synthesis (M00086)
beta-Oxidation (M00087)
